# CHEK2
Organism: Homo sapiens
Evidence: text mining, prediction, high-throughput screens or automatic expansion of pathway diagrams; not curated as such by hand
Identifier: O96017
Protein name: Serine/threonine-protein kinase Chk2

Text-mined or predicted regulation:
1. CDK1 (Cyclin-dependent kinase 1) acts on CHEK2 [NetworKIN; PMID 17570479]
2. CHN1 (N-chimaerin) acts on CHEK2 [REACH; PMID 31777420]
3. CLSPN (Claspin) acts on CHEK2 [RLIMS-P; PMID 17384638]
4. CSNK1E (Casein kinase I isoform epsilon) acts on CHEK2 [NetworKIN; PMID 17570479]
5. EEF2K (Eukaryotic elongation factor 2 kinase) acts on CHEK2 [REACH; PMID 22669845]
6. FARP2 (FERM, ARHGEF and pleckstrin domain-containing protein 2) acts on CHEK2 [REACH; PMID 33901880]
7. GMNN (Geminin) acts on CHEK2 [REACH; PMID 23695679]
8. GSK3B (Glycogen synthase kinase-3 beta) acts on CHEK2 [NetworKIN; PMID 17570479]
9. KLF5 (Krueppel-like factor 5) acts on CHEK2 [REACH; PMID 30900384]
10. MAPK8 (Mitogen-activated protein kinase 8) acts on CHEK2 [NetworKIN; PMID 17570479]
11. MTRNR2L2 (Humanin-like 2) acts on CHEK2 [REACH; PMID 30964658]
12. PRKCA (Protein kinase C alpha type) acts on CHEK2 [NetworKIN; PMID 17570479]
13. RPA1 (Replication protein A 70 kDa DNA-binding subunit) acts on CHEK2 [REACH; PMID 15620706]
14. RRM1 (Ribonucleoside-diphosphate reductase large subunit) acts on CHEK2 [REACH; PMID 25375241]
15. RRM2 (Ribonucleoside-diphosphate reductase subunit M2) acts on CHEK2 [REACH; PMID 25375241]
16. SOCS1 (Suppressor of cytokine signaling 1) acts on CHEK2 [REACH; PMID 26180928]
17. E2F4 (Transcription factor E2F4) regulates transcription of CHEK2 [HTRIdb, PAZAR, DoRothEA confidence D; PMID 17531812]
18. NCOR2 (Nuclear receptor corepressor 2) induces transcription of CHEK2 [ExTRI; PMID 23690919]
19. NFYA (Nuclear transcription factor Y subunit alpha) represses transcription of CHEK2 [ExTRI, GEREDB; PMID 15044452]
20. PITX2 (Pituitary homeobox 2) induces transcription of CHEK2 [ExTRI; PMID 20462940]
21. RARA (Retinoic acid receptor alpha) induces transcription of CHEK2 [ExTRI; PMID 18829110]
22. TP73 (Tumor protein p73) induces transcription of CHEK2 [ExTRI; PMID 18829110]
23. WT1 (Wilms tumor protein) induces transcription of CHEK2 [ExTRI; PMID 18829110]
24. ZKSCAN7 (Zinc finger protein with KRAB and SCAN domains 7) induces transcription of CHEK2 [ExTRI; PMID 14514889]
25. Transcription factors without a cited paper, each regulates transcription of CHEK2: CEBPA [HOCOMOCO, PAZAR, DoRothEA confidence C]; CTCF, ETS1, FOS, GATA2, MITF, STAT1, TFAP2C [PAZAR, DoRothEA confidence D]; E2F5 [ARACNe-GTEx, ReMap, DoRothEA confidence C]; STAT3 [ENCODE-proximal]
26. Phosphorylation at Ser15 by ATM [REACH, RLIMS-P, Sparser; PMID 16997395, 23705030, 27602502]; TP53 [REACH; PMID 20157537]; MTRNR2L2 [REACH; PMID 30964658]
27. Phosphorylation at Ser19 by PRKDC [KEA; PMID 17570479]; MARK3 [PhosphoNetworks]
28. Phosphorylation at Thr26 by PRKDC [KEA; PMID 17570479]; MARK3 [PhosphoNetworks]
29. Phosphorylation at Ser28 by PLK1 [REACH; PMID 19216791]; PRKDC [KEA; PMID 17570479]; PRKCA [KEA; PMID 17570479]
30. Phosphorylation at Ser33 by PRKDC [KEA; PMID 17570479]; RRM1 [REACH; PMID 25375241]; RRM2 [REACH; PMID 25375241]; MARK3 [PhosphoNetworks]
31. Phosphorylation at Ser35 by PRKDC [KEA; PMID 17570479]; MARK3 [PhosphoNetworks]
32. Phosphorylation at Ser39 by CSNK1E [KEA; PMID 17570479]
33. Phosphorylation at Ser50 by PRKDC [KEA; PMID 17570479]
34. Phosphorylation at Thr68 by KLF5 [REACH; PMID 30900384]; GMNN [REACH; PMID 23695679]; EEF2K [REACH; PMID 22669845]; RPA1 [REACH; PMID 15620706]; NBN [REACH, Sparser; PMID 15140942]; SOCS1 [REACH; PMID 26180928]; TP53 [REACH; PMID 24553354]; RRM1 [REACH; PMID 25375241]; RRM2 [REACH; PMID 25375241]; MTRNR2L2 [REACH; PMID 30964658]; FARP2 [REACH; PMID 33901880]; CHN1 [REACH; PMID 31777420]; CLSPN [RLIMS-P; PMID 17384638]
35. Phosphorylation at Ser120 by PLK1 [PhosphoNetworks]
36. Phosphorylation at Ser140 by MTRNR2L2 [REACH; PMID 30964658]; ATM [REACH, Sparser]
37. Phosphorylation at Thr383 by ATM [REACH, Sparser; PMID 24349411, 26882840]; CSNK1E [KEA; PMID 17570479]
38. Phosphorylation at Thr387 by ATM [REACH, Sparser; PMID 24349411, 26882840]; CDK1 [KEA; PMID 17570479]; GSK3B [KEA; PMID 17570479]; MAPK8 [KEA; PMID 17570479]; CDK9 [PhosphoNetworks]
39. Phosphorylation at Ser456 by CHEK2 [RLIMS-P; PMID 17715138]
40. Phosphorylation at Ser516 by ATM [REACH, Sparser; PMID 20022510, 24349411, 25450480]; ATR [REACH; PMID 33607997]; PRKDC [REACH; PMID 33607997]; EIF2AK2 [PhosphoNetworks]